# Citrate cycle (TCA cycle) - Xanthobacter dioxanivorans
KEGG pathway xdi00020
Organism: Xanthobacter dioxanivorans (Prokaryotes > Bacteria > Alphaproteobacteria > Xanthobacter)
Genes are placed on KEGG's reference pathway by orthology. The organism may not use every step.
Class: Metabolism > Carbohydrate metabolism

[Citrate cycle (TCA cycle, Krebs cycle) (module M00009, complete in this genome)]
Step 1: Acetyl-CoA + Oxaloacetate <=> Citrate. Citrate + CoA <=> Acetyl-CoA + H2O + Oxaloacetate (R00351, EC 2.3.3.1). Catalysed by citrate synthase: gltA (EZH22_18630).
Step 2: Citrate <=> Isocitrate. Citrate <=> cis-Aconitate + H2O (R01325, EC 4.2.1.3). Catalysed by aconitate hydratase: acnA (EZH22_27430). Then: Isocitrate <=> cis-Aconitate + H2O (R01900, EC 4.2.1.3). Catalysed by aconitate hydratase: acnA. Alternatively: Citrate <=> Isocitrate (R01324, EC 4.2.1.3). Catalysed by aconitate hydratase: acnA.
Step 3: Isocitrate => 2-Oxoglutarate. Isocitrate + NADP+ <=> Oxalosuccinate + NADPH + H+ (R01899, EC 1.1.1.42). Catalysed by isocitrate dehydrogenase: EZH22_23060. Then: Oxalosuccinate <=> 2-Oxoglutarate + CO2 (R00268, EC 1.1.1.42). Catalysed by isocitrate dehydrogenase: EZH22_23060. Alternatively: Isocitrate + NADP+ <=> 2-Oxoglutarate + CO2 + NADPH + H+ (R00267, EC 1.1.1.42). Catalysed by isocitrate dehydrogenase: EZH22_23060.
Step 4: 2-Oxoglutarate + Enzyme N6-(lipoyl)lysine => [Dihydrolipoyllysine-residue succinyltransferase] S-succinyldihydrolipoyllysine. 2-Oxoglutarate + Thiamin diphosphate <=> 3-Carboxy-1-hydroxypropyl-ThPP + CO2 (R00621, EC 1.2.4.2). Catalysed by 2-oxoglutarate dehydrogenase E1 component: EZH22_03860. Then: 3-Carboxy-1-hydroxypropyl-ThPP + Enzyme N6-(lipoyl)lysine <=> [Dihydrolipoyllysine-residue succinyltransferase] S-succinyldihydrolipoyllysine + Thiamin diphosphate (R03316, EC 1.2.4.2). Catalysed by 2-oxoglutarate dehydrogenase E1 component: EZH22_03860. Alternatively: 2-Oxoglutarate + Enzyme N6-(lipoyl)lysine <=> [Dihydrolipoyllysine-residue succinyltransferase] S-succinyldihydrolipoyllysine + CO2 (R01700, EC 1.2.4.2). Catalysed by 2-oxoglutarate dehydrogenase E1 component: EZH22_03860.
Step 5: [Dihydrolipoyllysine-residue succinyltransferase] S-succinyldihydrolipoyllysine <=> Succinyl-CoA + Enzyme N6-(dihydrolipoyl)lysine. Succinyl-CoA + Enzyme N6-(dihydrolipoyl)lysine <=> CoA + [Dihydrolipoyllysine-residue succinyltransferase] S-succinyldihydrolipoyllysine (R02570, EC 2.3.1.61). Catalysed by 2-oxoglutarate dehydrogenase E2 component (dihydrolipoamide succinyltransferase): odhB (EZH22_03850).
Step 6: Enzyme N6-(dihydrolipoyl)lysine <=> Enzyme N6-(lipoyl)lysine. Enzyme N6-(dihydrolipoyl)lysine + NAD+ <=> Enzyme N6-(lipoyl)lysine + NADH + H+ (R07618, EC 1.8.1.4). Catalysed by dihydrolipoyl dehydrogenase: lpdA (EZH22_02010), EZH22_03840, lpdA (EZH22_21985).
Step 7: Succinyl-CoA <=> Succinate. ATP + Succinate + CoA <=> ADP + Orthophosphate + Succinyl-CoA (R00405, EC 6.2.1.5). Catalysed by succinyl-CoA synthetase alpha subunit: sucD (EZH22_03135), sucD (EZH22_03865), EZH22_25700; succinyl-CoA synthetase beta subunit: sucC (EZH22_03140), sucC (EZH22_03870), EZH22_25705. Alternatively: Succinyl-CoA + Acetate <=> Acetyl-CoA + Succinate (R10343, EC 2.8.3.18). Catalysed by succinyl-CoA:acetate CoA-transferase: EZH22_06990.
Step 8: Succinate <=> Fumarate. Quinone + Succinate <=> Hydroquinone + Fumarate (R02164, EC 1.3.5.1). Catalysed by succinate dehydrogenase flavoprotein subunit: EZH22_04710, EZH22_12955; succinate dehydrogenase iron-sulfur subunit: EZH22_04715; succinate dehydrogenase cytochrome b subunit: sdhC (EZH22_04700); succinate dehydrogenase membrane anchor subunit: sdhD (EZH22_04705).
Step 9: Fumarate <=> (S)-Malate. (S)-Malate <=> Fumarate + H2O (R01082, EC 4.2.1.2). Catalysed by fumarate hydratase, class II: fumC (EZH22_17780).
Step 10: (S)-Malate <=> Oxaloacetate. (S)-Malate + NAD+ <=> Oxaloacetate + NADH + H+ (R00342, EC 1.1.1.37). Catalysed by malate dehydrogenase: mdh (EZH22_03875), EZH22_17810.

[Pyruvate oxidation, pyruvate => acetyl-CoA (module M00307, complete in this genome)]
Step 1: Pyruvate + Thiamin diphosphate => 2-(alpha-Hydroxyethyl)thiamine diphosphate. Pyruvate + Thiamin diphosphate <=> 2-(alpha-Hydroxyethyl)thiamine diphosphate + CO2 (R00014, EC 1.2.4.1). Catalysed by pyruvate dehydrogenase E1 component subunit alpha: pdhA (EZH22_22015); pyruvate dehydrogenase E1 component subunit beta: EZH22_22005; pyruvate dehydrogenase E1 component: EZH22_06100.
Step 2: 2-(alpha-Hydroxyethyl)thiamine diphosphate + Enzyme N6-(lipoyl)lysine <=> [Dihydrolipoyllysine-residue acetyltransferase] S-acetyldihydrolipoyllysine + Thiamin diphosphate (R03270, EC 1.2.4.1). Catalysed by pyruvate dehydrogenase E1 component subunit alpha: pdhA; pyruvate dehydrogenase E1 component subunit beta: EZH22_22005; pyruvate dehydrogenase E1 component: EZH22_06100.
Step 3: [Dihydrolipoyllysine-residue acetyltransferase] S-acetyldihydrolipoyllysine <=> Acetyl-CoA + Enzyme N6-(dihydrolipoyl)lysine. Acetyl-CoA + Enzyme N6-(dihydrolipoyl)lysine <=> CoA + [Dihydrolipoyllysine-residue acetyltransferase] S-acetyldihydrolipoyllysine (R02569, EC 2.3.1.12). Catalysed by pyruvate dehydrogenase E2 component (dihydrolipoyllysine-residue acetyltransferase): EZH22_02005, EZH22_14220, EZH22_22000.
- Alternative to steps 1-3: Pyruvate => Acetyl-CoA. Pyruvate + CoA + NAD+ <=> Acetyl-CoA + CO2 + NADH + H+ (R00209, EC 1.2.1.104). Catalysed by pyruvate dehydrogenase E1 component subunit alpha: pdhA; pyruvate dehydrogenase E1 component subunit beta: EZH22_22005; pyruvate dehydrogenase E1 component: EZH22_06100; dihydrolipoyl dehydrogenase: lpdA, EZH22_03840; pyruvate dehydrogenase E2 component (dihydrolipoyllysine-residue acetyltransferase): EZH22_02005, EZH22_14220, EZH22_22000.
Step 4: Enzyme N6-(dihydrolipoyl)lysine <=> Enzyme N6-(lipoyl)lysine. Reaction R07618 (lpdA, EZH22_03840), as in step 6 of module M00009.

[Further reactions]
- Oxaloacetate => Phosphoenolpyruvate. ATP + Oxaloacetate <=> ADP + Phosphoenolpyruvate + CO2 (R00341, EC 4.1.1.49). Catalysed by phosphoenolpyruvate carboxykinase (ATP): EZH22_11835.

[Modules complete in this genome]
- Citrate cycle, first carbon oxidation, oxaloacetate => 2-oxoglutarate (M00010)
- Citrate cycle, second carbon oxidation, 2-oxoglutarate => oxaloacetate (M00011)
- Gluconeogenesis, oxaloacetate => fructose-6P (M00003)
- Citrate cycle (TCA cycle, Krebs cycle) (M00009)
- Pyruvate oxidation, pyruvate => acetyl-CoA (M00307)
